A KEGG organism pathway
Organism: Constantimarinum furrinae (Prokaryotes > Bacteria > Bacteroidota > Constantimarinum)
Derived from the reference map by orthology, which does not show that the pathway is active here.
Only part of this genome's gene assignments is listed here.

[Reactions]
* 3-Aminopropanal => beta-Alanine. 3-Aminopropanal + NAD+ + H2O <=> beta-Alanine + NADH + H+ (R00904, EC 1.2.1.3). Catalysed by aldehyde dehydrogenase (NAD+): ALE3EI_1997.
* 4-Aminobutyraldehyde => 4-Aminobutanoate. 4-Aminobutyraldehyde + NAD+ + H2O <=> 4-Aminobutanoate + NADH + H+ (R02549, EC 1.2.1.3). Catalysed by aldehyde dehydrogenase (NAD+): ALE3EI_1997.

This pathway is beta-Alanine metabolism - Constantimarinum furrinae.
KEGG pathway alti00410
Class: Metabolism > Metabolism of other amino acids
